Target: GLTP
Organism: Homo sapiens
Evidence: text mining, prediction, high-throughput screens or automatic expansion of pathway diagrams; not curated as such by hand
Identifier: Q9NZD2
Protein name: Glycolipid transfer protein

Text-mined or predicted regulation:
1. SP1 (Transcription factor Sp1) induces transcription of GLTP [ExTRI; PMID 20974858]
2. SP3 (Transcription factor Sp3) induces transcription of GLTP [ExTRI; PMID 20974858]
3. Transcription factors without a cited paper, each regulates transcription of GLTP: CEBPA, CTCF, E2F4, EGR1, ESR1, ETS1, FOS, FOXA1, FOXP1, GATA3, HNF4A, MITF, SPI1, TFAP2C, ZNF263 [PAZAR, DoRothEA confidence D]; EP300 [ENCODE-distal]; RAD21 [ENCODE-proximal]; VDR [ARACNe-GTEx, PAZAR, DoRothEA confidence D]